Pathway: Propanoate metabolism - Nonlabens ulvanivorans
KEGG pathway nul00640
Organism: Nonlabens ulvanivorans (Prokaryotes > Bacteria > Bacteroidota > Nonlabens)
Projected from a reference pathway through KEGG orthologs, so not all of it need apply to this organism.
Only part of this genome's gene assignments is listed here.
Class: Metabolism > Carbohydrate metabolism

[Propanoyl-CoA metabolism, propanoyl-CoA => succinyl-CoA (module M00741, partly present)]
1. Propanoyl-CoA => (S)-Methylmalonyl-CoA. Reaction R01859.
2. (S)-Methylmalonyl-CoA <=> (R)-Methylmalonyl-CoA. (R)-Methylmalonyl-CoA <=> (S)-Methylmalonyl-CoA (R02765, EC 5.1.99.1). Catalysed by methylmalonyl-CoA/ethylmalonyl-CoA epimerase: mce (R1T42_11695).
3. (R)-Methylmalonyl-CoA <=> Succinyl-CoA (R00833, EC 5.4.99.2). Catalysed by methylmalonyl-CoA mutase: scpA (R1T42_04510), R1T42_04515.

[Further reactions]
- Propanoyl-CoA <=> Propenoyl-CoA. Propanoyl-CoA + Oxygen <=> Propenoyl-CoA + Hydrogen peroxide (R12356, EC 1.3.3.6). Catalysed by acyl-CoA oxidase: R1T42_01535.
- (Z)-But-2-ene-1,2,3-tricarboxylate <=> (2S,3R)-3-Hydroxybutane-1,2,3-tricarboxylate. (2S,3R)-3-Hydroxybutane-1,2,3-tricarboxylate <=> (Z)-But-2-ene-1,2,3-tricarboxylate + H2O (R04425, EC 4.2.1.99). Catalysed by aconitate hydratase 2 / 2-methylisocitrate dehydratase: R1T42_07615; aconitate hydratase A / 2-methylisocitrate dehydratase: R1T42_07610.
- Propanoyl-CoA <=> Propionyladenylate. Propionyladenylate + CoA <=> AMP + Propanoyl-CoA (R00926, EC 6.2.1.1, 6.2.1.17). Catalysed by acetyl-CoA synthetase: acs (R1T42_09190); propionyl-CoA synthetase: R1T42_09195.
- Propionyladenylate <=> Propanoate. ATP + Propanoate <=> Diphosphate + Propionyladenylate (R01354, EC 6.2.1.1, 6.2.1.17). Catalysed by acetyl-CoA synthetase: acs; propionyl-CoA synthetase: R1T42_09195.
- Thiamin diphosphate + 2-Oxobutanoate => 2-(alpha-Hydroxypropyl)thiamine diphosphate. 2-Oxobutanoate + Thiamin diphosphate <=> 2-(alpha-Hydroxypropyl)thiamine diphosphate + CO2 (R10996, EC 1.2.4.4). Catalysed by 2-oxoisovalerate dehydrogenase E1 component: R1T42_01025, R1T42_04815.
- 2-(alpha-Hydroxypropyl)thiamine diphosphate + Enzyme N6-(lipoyl)lysine <=> Enzyme N6-(S-propyldihydrolipoyl)lysine + Thiamin diphosphate (R10997, EC 1.2.4.4). Catalysed by 2-oxoisovalerate dehydrogenase E1 component: R1T42_01025, R1T42_04815.
- Enzyme N6-(dihydrolipoyl)lysine => Enzyme N6-(lipoyl)lysine. Enzyme N6-(dihydrolipoyl)lysine + NAD+ <=> Enzyme N6-(lipoyl)lysine + NADH + H+ (R07618, EC 1.8.1.4). Catalysed by dihydrolipoyl dehydrogenase: lpdA (R1T42_00855), lpdA (R1T42_06150).
- Acetyl-CoA => Malonyl-CoA. ATP + Acetyl-CoA + HCO3- <=> ADP + Orthophosphate + Malonyl-CoA (R00742, EC 6.4.1.2). Catalysed by acetyl-CoA carboxylase, biotin carboxylase subunit: accC (R1T42_11650); acetyl-CoA carboxylase carboxyl transferase subunit alpha: R1T42_07500; acetyl-CoA carboxylase carboxyl transferase subunit beta: accD (R1T42_09745); acetyl-CoA carboxylase biotin carboxyl carrier protein: accB (R1T42_11655).
- Succinate <=> Succinyl-CoA. ATP + Succinate + CoA <=> ADP + Orthophosphate + Succinyl-CoA (R00405, EC 6.2.1.5). Catalysed by succinyl-CoA synthetase alpha subunit: sucD (R1T42_03490); succinyl-CoA synthetase beta subunit: sucC (R1T42_03400).
